Organism: Paenibacillus agilis. Proteins placed by automatic annotation (unreviewed entries).

Sub-pathway: D-glyceraldehyde 3-phosphate and acetaldehyde from 2-deoxy-alpha-D-ribose 1-phosphate
Step 2 of 2: deoxyribose-phosphate aldolase (EC 4.1.2.4). Genes: deoC (FPZ44_06205, A0A559IYG5), deoC (FPZ44_15385, A0A559J346)
  2-deoxy-D-ribose 5-phosphate = D-glyceraldehyde 3-phosphate + acetaldehyde [RHEA:12821]

Pathway: 2-deoxy-D-ribose 1-phosphate degradation (carbohydrate degradation) in Paenibacillus agilis.
